Bacterial secretion system - Yersinia mollaretii
KEGG pathway ymo03070
Organism: Yersinia mollaretii (Prokaryotes > Bacteria > Enterobacteria > Yersinia)
Derived from the reference map by orthology, which does not show that the pathway is active here.
Class: Environmental Information Processing > Membrane transport

Genes:
* tolC (HRD69_01895): outer membrane channel protein TolC [K12340]
* HRD69_07340: EscV/YscV/HrcV family type III secretion system export apparatus protein [K03230]
* HRD69_07365: FliM/FliN family flagellar motor switch protein [K03225]
* gspD (HRD69_07225): type II secretion system secretin GspD [K02453]
* gspS (HRD69_07170): type II secretion system pilot lipoprotein GspS [K02465]
* HRD69_07230: general secretion pathway protein GspC [K02452]
* gspF (HRD69_07215): type II secretion system inner membrane protein GspF [K02455]
* gspG (HRD69_07210): type II secretion system major pseudopilin GspG [K02456]
* gspH (HRD69_07205): type II secretion system minor pseudopilin GspH [K02457]
* gspI (HRD69_07200): type II secretion system minor pseudopilin GspI [K02458]
* gspJ (HRD69_07195): type II secretion system minor pseudopilin GspJ [K02459]
* gspK (HRD69_07190): type II secretion system minor pseudopilin GspK [K02460]
* gspL (HRD69_07185): type II secretion system protein GspL [K02461]
* HRD69_07180: type II secretion system protein M [K02462]
* gspE (HRD69_07220): type II secretion system ATPase GspE [K02454; EC 7.4.2.8]
* HRD69_00675: prepilin peptidase [K02464; EC 3.4.23.43, 2.1.1.-]
* HRD69_07175: prepilin peptidase [K02464; EC 3.4.23.43, 2.1.1.-]
* secD (HRD69_10495): protein translocase subunit SecD [K03072]
* secF (HRD69_10500): protein translocase subunit SecF [K03074]
* secE (HRD69_03735): preprotein translocase subunit SecE [K03073]
* secG (HRD69_08020): preprotein translocase subunit SecG [K03075]
* secY (HRD69_06955): preprotein translocase subunit SecY [K03076]
* yajC (HRD69_10490): preprotein translocase subunit YajC [K03210]
* yidC (HRD69_05585): membrane protein insertase YidC [K03217]
* secA (HRD69_09140): preprotein translocase subunit SecA [K03070; EC 7.4.2.8]
* secM (HRD69_09135): secA regulator SecM [K13301]
* ftsY (HRD69_04060): signal recognition particle-docking protein FtsY [K03110]
* secB (HRD69_04915): protein-export chaperone SecB [K03071]
* ffh (HRD69_10035): signal recognition particle protein [K03106; EC 3.6.5.4]
* tatA (HRD69_03875): Sec-independent protein translocase subunit TatA [K03116]
* tatB (HRD69_03870): Sec-independent protein translocase subunit TatB [K03117]
* tatC (HRD69_03865): Sec-independent protein translocase subunit TatC [K03118]
* tatA (HRD69_11230): Sec-independent protein translocase subunit TatA [K03425]
* vgrG (HRD69_01215): type VI secretion system tip protein VgrG [K11904]
* tssI (HRD69_02675): type VI secretion system tip protein VgrG [K11904]
* vgrG (HRD69_17675): type VI secretion system tip protein VgrG [K11904]
* HRD69_01235: Hcp family type VI secretion system effector [K11903]
* HRD69_02705: type VI secretion system tube protein Hcp [K11903]
* HRD69_17700: Hcp family type VI secretion system effector [K11903]
* HRD69_19760: type VI secretion system tube protein Hcp [K11903]
* tssJ (HRD69_01165): type VI secretion system lipoprotein TssJ [K11906]
* tssJ (HRD69_17595): type VI secretion system lipoprotein TssJ [K11906]
* tssJ (HRD69_19755): type VI secretion system lipoprotein TssJ [K11906]
* HRD69_01185: type VI secretion protein VasK [K11891]
* HRD69_02640: hypothetical protein [K11891]
* HRD69_17615: type VI secretion protein VasK [K11891]
* tssM (HRD69_19740): type VI secretion system membrane subunit TssM [K11891]
* HRD69_01245: DotU family type IV/VI secretion system protein [K11892]
* HRD69_02645: DotU family type IV/VI secretion system protein [K11892]
* HRD69_17710: DotU family type IV/VI secretion system protein [K11892]
* tssL (HRD69_19745): type VI secretion system protein TssL [K11892]
* tssH (HRD69_01230): type VI secretion system ATPase TssH [K11907]
* tssH (HRD69_17695): type VI secretion system ATPase TssH [K11907]
* tssH (HRD69_19795): type VI secretion system ATPase TssH [K11907]
